# Enzyme classification > EC_3 hydrolases > EC_3.2 glycosylase

Organism: Selaginella moellendorffii
Source: MapMan bin assignment (PLAZA 5.0)

Genes assigned to this bin (107):
SMO347G0110, SMO111G0030, SMO165G0017, SMO270G0013, SMO367G0385, SMO343G0025, SMO147G0041, SMO140G0001, SMO347G0498, SMO367G0953, SMO200G0048, SMO115G0262, SMO140G0094, SMO111G0082, SMO146G0345, SMO351G0041, SMO364G0497, SMO118G0224, SMO356G0041, SMO119G0050, SMO200G0089, SMO364G0186, SMO338G0027, SMO201G0148, SMO083G0011,
SMO200G0272, SMO351G0540, SMO236G0010, SMO304G0065, SMO201G0224, SMO364G0084, SMO351G0142, SMO356G0363, SMO174G0001, SMO358G0113, SMO140G0106, SMO146G0129, SMO356G0555, SMO121G0003, SMO361G0370, SMO356G0676, SMO364G0173, SMO356G0718, SMO268G0026, SMO367G0608, SMO361G0179, SMO361G0426, SMO143G0094, SMO367G0484, SMO146G0119,
SMO367G1232, SMO164G0063, SMO358G0225, SMO329G0022, SMO119G0250, SMO367G0713, SMO239G0048, SMO083G0006, SMO118G0486, SMO328G0024, SMO201G0102, SMO353G0220, SMO118G0231, SMO011G0001, SMO367G0561, SMO254G0003, SMO137G0181, SMO367G0677, SMO118G0465, SMO270G0019, SMO203G0152, SMO361G0425, SMO340G0109, SMO069G0006, SMO174G0140,
SMO340G0060, SMO141G0261, SMO174G0166, SMO364G0814, SMO116G0205, SMO119G0475, SMO367G0739, SMO198G0016, SMO367G0829, SMO361G0410, SMO140G0115, SMO118G0004, SMO116G0012, SMO364G0351, SMO367G0585, SMO343G0118, SMO367G0494, SMO147G0418, SMO351G0265, SMO282G0001, SMO329G0029, SMO141G0151, SMO364G0297, SMO196G0172, SMO112G0090,
SMO347G0657, SMO367G0906, SMO116G0166, SMO364G0226, SMO351G0033, SMO114G0083, SMO146G0048

Identifier: 50.3.2
Parent bin: Enzyme classification > EC_3 hydrolases
